Carbohydrate-active enzymes of one genome, by CAZy family (locus or protein name [GenBank protein]).
Glycoside Hydrolases (GH) in 432 proteins; GlycosylTransferases (GT) in 588 proteins; Polysaccharide Lyases (PL) in 11 proteins; Carbohydrate Esterases (CE) in 42 proteins; Auxiliary Activitys (AA) in 50 proteins; Carbohydrate-Binding Modules (CBM) in 111 proteins

GT1+GT1
  HEREC1_LOCUS40653 (fragment) [CAP3044544.1]
GT2
  HEREC1_LOCUS31789 [CAP3025551.1]
  HEREC1_LOCUS30718 [CAP3023908.1]
  HEREC1_LOCUS27917 (fragment) [CAP3019675.1]
  HEREC1_LOCUS41473 [CAP3046208.1]
  HEREC1_LOCUS21111 [CAP3003643.1]
  HEREC1_LOCUS24248 [CAP3009841.1]
  HEREC1_LOCUS29627 [CAP3022459.1]
  HEREC1_LOCUS24432 [CAP3010386.1]
  HEREC1_LOCUS21706 [CAP3004489.1]
  HEREC1_LOCUS30372 [CAP3023420.1]
  HEREC1_LOCUS56209 [CAP3075743.1]
  HEREC1_LOCUS52883 [CAP3067838.1]
  HEREC1_LOCUS69800 [CAP3101430.1]
  HEREC1_LOCUS48791 [CAP3061488.1]
  HEREC1_LOCUS44168 [CAP3053098.1]
  HEREC1_LOCUS46756 [CAP3058003.1]
  HEREC1_LOCUS63079 [CAP3087405.1]
  HEREC1_LOCUS53143 (fragment) [CAP3068392.1]
  HEREC1_LOCUS47829 [CAP3059733.1]
  HEREC1_LOCUS66574 [CAP3095897.1]
  HEREC1_LOCUS64908 [CAP3091949.1]
  HEREC1_LOCUS68996 [CAP3100042.1]
  HEREC1_LOCUS65690 [CAP3093788.1]
  HEREC1_LOCUS66575 [CAP3095901.1]
  HEREC1_LOCUS45200 [CAP3055032.1]
  HEREC1_LOCUS52283 [CAP3066958.1]
  HEREC1_LOCUS44167 [CAP3053093.1]
  HEREC1_LOCUS57872 (fragment) [CAP3079011.1]
  HEREC1_LOCUS48223 [CAP3060458.1]
  HEREC1_LOCUS60006 [CAP3082437.1]
  HEREC1_LOCUS65864 [CAP3094220.1]
  HEREC1_LOCUS48266 [CAP3060538.1]
  HEREC1_LOCUS54054 [CAP3070270.1]
  HEREC1_LOCUS66573 [CAP3095896.1]
  HEREC1_LOCUS48363 [CAP3060761.1]
  HEREC1_LOCUS59604 (fragment) [CAP3081856.1]
  HEREC1_LOCUS43670 [CAP3052146.1]
GT4
  HEREC1_LOCUS36429 [CAP3036328.1]
  HEREC1_LOCUS38721 [CAP3041346.1]
  HEREC1_LOCUS33408 [CAP3029104.1]
  HEREC1_LOCUS26424 [CAP3016309.1]
  HEREC1_LOCUS33892 [CAP3030167.1]
  HEREC1_LOCUS35725 [CAP3034298.1]
  HEREC1_LOCUS41122 [CAP3045467.1]
  HEREC1_LOCUS21604 [CAP3004371.1]
  HEREC1_LOCUS36984 [CAP3037835.1]
  HEREC1_LOCUS36476 [CAP3036489.1]
  HEREC1_LOCUS28544 [CAP3020777.1]
  HEREC1_LOCUS25390 [CAP3012842.1]
  HEREC1_LOCUS22384 (fragment) [CAP3005659.1]
  HEREC1_LOCUS59041 [CAP3080989.1]
  HEREC1_LOCUS53395 [CAP3068790.1]
  HEREC1_LOCUS69854 (fragment) [CAP3101524.1]
  HEREC1_LOCUS69023 [CAP3100123.1]
  HEREC1_LOCUS48211 [CAP3060422.1]
  HEREC1_LOCUS69162 [CAP3100348.1]
  HEREC1_LOCUS60228 [CAP3082741.1]
  HEREC1_LOCUS42043 [CAP3047911.1]
  HEREC1_LOCUS62621 [CAP3086622.1]
  HEREC1_LOCUS55833 (fragment) [CAP3074728.1]
  HEREC1_LOCUS42846 [CAP3050207.1]
  HEREC1_LOCUS69858 [CAP3101529.1]
GT5
  HEREC1_LOCUS61739 [CAP3085066.1]
  HEREC1_LOCUS56560 [CAP3076506.1]
  HEREC1_LOCUS63082 [CAP3087407.1]
  HEREC1_LOCUS60857 [CAP3083472.1]
  HEREC1_LOCUS61817 [CAP3085163.1]
GT8
  HEREC1_LOCUS37863 [CAP3039704.1]
  HEREC1_LOCUS32263 [CAP3026443.1]
  HEREC1_LOCUS24647 [CAP3010882.1]
  HEREC1_LOCUS37004 [CAP3037923.1]
  HEREC1_LOCUS23129 [CAP3007275.1]
  HEREC1_LOCUS41062 [CAP3045346.1]
  HEREC1_LOCUS21880 (fragment) [CAP3004788.1]
  HEREC1_LOCUS35930 [CAP3034950.1]
  HEREC1_LOCUS22851 [CAP3006692.1]
  HEREC1_LOCUS35829 [CAP3034582.1]
  HEREC1_LOCUS41194 [CAP3045602.1]
  HEREC1_LOCUS35413 [CAP3033471.1]
  HEREC1_LOCUS32360 [CAP3026686.1]
  HEREC1_LOCUS35338 [CAP3033349.1]
  HEREC1_LOCUS36058 [CAP3035287.1]
  HEREC1_LOCUS35221 [CAP3033005.1]
  HEREC1_LOCUS58864 [CAP3080731.1]
  HEREC1_LOCUS56622 [CAP3076655.1]
  HEREC1_LOCUS49879 [CAP3063432.1]
  HEREC1_LOCUS63907 [CAP3089080.1]
  HEREC1_LOCUS45224 [CAP3055093.1]
  HEREC1_LOCUS44247 [CAP3053197.1]
  HEREC1_LOCUS63041 (fragment) [CAP3087347.1]
  HEREC1_LOCUS63143 [CAP3087555.1]
  HEREC1_LOCUS58852 [CAP3080720.1]
  HEREC1_LOCUS55227 [CAP3073305.1]
  HEREC1_LOCUS42337 [CAP3048785.1]
  HEREC1_LOCUS69589 [CAP3101101.1]
  HEREC1_LOCUS56538 (fragment) [CAP3076480.1]
  HEREC1_LOCUS63247 [CAP3087746.1]
GT10
  HEREC1_LOCUS64825 [CAP3091725.1]
  HEREC1_LOCUS42019 [CAP3047863.1]
GT13
  HEREC1_LOCUS30298 [CAP3023304.1]
  HEREC1_LOCUS58608 (fragment) [CAP3080337.1]
  HEREC1_LOCUS61384 [CAP3084360.1]
  HEREC1_LOCUS59188 (fragment) [CAP3081166.1]
GT14
  HEREC1_LOCUS29024 [CAP3021525.1]
  HEREC1_LOCUS31696 [CAP3025431.1]
  HEREC1_LOCUS38047 [CAP3040073.1]
  HEREC1_LOCUS39670 [CAP3043089.1]
  HEREC1_LOCUS31747 (fragment) [CAP3025504.1]
  HEREC1_LOCUS27151 [CAP3017987.1]
  HEREC1_LOCUS21802 [CAP3004671.1]
  HEREC1_LOCUS31746 (fragment) [CAP3025503.1]
  HEREC1_LOCUS32429 [CAP3026813.1]
  HEREC1_LOCUS38431 [CAP3040832.1]
  HEREC1_LOCUS36345 [CAP3036126.1]
  HEREC1_LOCUS24147 (fragment) [CAP3009605.1]
  HEREC1_LOCUS69640 [CAP3101169.1]
  HEREC1_LOCUS65856 [CAP3094203.1]
  HEREC1_LOCUS69687 (fragment) [CAP3101226.1]
  HEREC1_LOCUS65051 [CAP3092383.1]
  HEREC1_LOCUS69629 (fragment) [CAP3101157.1]
  HEREC1_LOCUS69699 [CAP3101242.1]
GT16
  HEREC1_LOCUS57544 [CAP3078430.1]
GT17
  HEREC1_LOCUS40692 [CAP3044612.1]
  HEREC1_LOCUS52271 [CAP3066929.1]
  HEREC1_LOCUS52273 [CAP3066931.1]
  HEREC1_LOCUS54824 [CAP3072358.1]
GT19
  HEREC1_LOCUS24408 [CAP3010305.1]
GT20
  HEREC1_LOCUS24445 [CAP3010414.1]
  HEREC1_LOCUS36879 [CAP3037522.1]
  HEREC1_LOCUS57351 [CAP3078000.1]
  HEREC1_LOCUS42009 [CAP3047839.1]
  HEREC1_LOCUS43281 [CAP3051300.1]
GT21
  HEREC1_LOCUS23011 [CAP3007045.1]
GT22
  HEREC1_LOCUS40553 (fragment) [CAP3044417.1]
  HEREC1_LOCUS26997 [CAP3017660.1]
GT28
  HEREC1_LOCUS33568 [CAP3029477.1]
  HEREC1_LOCUS26117 (fragment) [CAP3015307.1]
  HEREC1_LOCUS26118 (fragment) [CAP3015308.1]
  HEREC1_LOCUS57743 [CAP3078716.1]
  HEREC1_LOCUS43661 [CAP3052127.1]
GT29
  HEREC1_LOCUS23256 [CAP3007569.1]
  HEREC1_LOCUS42140 [CAP3048128.1]
  HEREC1_LOCUS51750 [CAP3065978.1]
GT30
  HEREC1_LOCUS23272 [CAP3007615.1]
GT31
  HEREC1_LOCUS40557 [CAP3044431.1]
  HEREC1_LOCUS23050 [CAP3007106.1]
  HEREC1_LOCUS32435 [CAP3026820.1]
  HEREC1_LOCUS36420 (fragment) [CAP3036294.1]
  HEREC1_LOCUS38595 [CAP3041153.1]
  HEREC1_LOCUS43530 [CAP3051861.1]
  HEREC1_LOCUS65075 [CAP3092424.1]
  HEREC1_LOCUS63075 [CAP3087399.1]
  HEREC1_LOCUS55754 [CAP3074589.1]
  HEREC1_LOCUS47692 [CAP3059490.1]
  HEREC1_LOCUS65250 [CAP3092803.1]
  HEREC1_LOCUS65698 [CAP3093805.1]
  HEREC1_LOCUS62742 [CAP3086762.1]
  HEREC1_LOCUS43529 [CAP3051860.1]
  HEREC1_LOCUS43854 [CAP3052529.1]
  HEREC1_LOCUS62151 (fragment) [CAP3085789.1]
  HEREC1_LOCUS67811 [CAP3098053.1]
  HEREC1_LOCUS53665 [CAP3069368.1]
  HEREC1_LOCUS47676 [CAP3059471.1]
  HEREC1_LOCUS43531 [CAP3051862.1]
  HEREC1_LOCUS65102 [CAP3092485.1]
  HEREC1_LOCUS57240 [CAP3077737.1]
  HEREC1_LOCUS64844 [CAP3091793.1]
  HEREC1_LOCUS54754 [CAP3072156.1]
  HEREC1_LOCUS61689 [CAP3084998.1]
  HEREC1_LOCUS55296 [CAP3073495.1]
GT32
  HEREC1_LOCUS56520 [CAP3076435.1]
  HEREC1_LOCUS57260 [CAP3077809.1]
GT33
  HEREC1_LOCUS37807 [CAP3039545.1]
GT34
  HEREC1_LOCUS36082 [CAP3035344.1]
  HEREC1_LOCUS39135 [CAP3042185.1]
  HEREC1_LOCUS36007 [CAP3035162.1]
  HEREC1_LOCUS36011 [CAP3035168.1]
  HEREC1_LOCUS56201 [CAP3075704.1]
  HEREC1_LOCUS42156 [CAP3048188.1]
  HEREC1_LOCUS60618 (fragment) [CAP3083219.1]
  HEREC1_LOCUS61502 (fragment) [CAP3084606.1]
  HEREC1_LOCUS67578 [CAP3097669.1]
  HEREC1_LOCUS54454 [CAP3071200.1]
GT35
  HEREC1_LOCUS23333 [CAP3007754.1]
  HEREC1_LOCUS23335 [CAP3007766.1]
  HEREC1_LOCUS46599 [CAP3057664.1]
GT37
  HEREC1_LOCUS34382 [CAP3031307.1]
  HEREC1_LOCUS56790 [CAP3076985.1]
  HEREC1_LOCUS62825 [CAP3086919.1]
  HEREC1_LOCUS62821 [CAP3086915.1]
  HEREC1_LOCUS62827 [CAP3086922.1]
  HEREC1_LOCUS61871 (fragment) [CAP3085300.1]
  HEREC1_LOCUS43909 (fragment) [CAP3052625.1]
  HEREC1_LOCUS62824 [CAP3086918.1]
  HEREC1_LOCUS56792 (fragment) [CAP3076987.1]
  HEREC1_LOCUS62822 [CAP3086917.1]
  HEREC1_LOCUS56784 [CAP3076976.1]
  HEREC1_LOCUS56793 [CAP3076988.1]
  HEREC1_LOCUS60250 [CAP3082793.1]
  HEREC1_LOCUS43630 [CAP3052049.1]
  HEREC1_LOCUS62826 (fragment) [CAP3086920.1]
  HEREC1_LOCUS62830 [CAP3086925.1]
  HEREC1_LOCUS56789 [CAP3076984.1]
  HEREC1_LOCUS61872 (fragment) [CAP3085302.1]
  HEREC1_LOCUS62831 [CAP3086926.1]
GT41
  HEREC1_LOCUS52902 [CAP3067876.1]
GT43
  HEREC1_LOCUS25119 [CAP3012001.1]
  HEREC1_LOCUS27270 [CAP3018290.1]
  HEREC1_LOCUS36215 [CAP3035709.1]
  HEREC1_LOCUS25770 (fragment) [CAP3014160.1]
  HEREC1_LOCUS67334 [CAP3097341.1]
GT47
  HEREC1_LOCUS40489 (fragment) [CAP3044298.1]
  HEREC1_LOCUS25353 [CAP3012717.1]
  HEREC1_LOCUS38036 [CAP3040056.1]
  HEREC1_LOCUS40490 (fragment) [CAP3044299.1]
  HEREC1_LOCUS35865 [CAP3034707.1]
  HEREC1_LOCUS21736 [CAP3004538.1]
  HEREC1_LOCUS32108 [CAP3026119.1]
  HEREC1_LOCUS40506 [CAP3044320.1]
  HEREC1_LOCUS31766 [CAP3025524.1]
  HEREC1_LOCUS23777 [CAP3008799.1]
  HEREC1_LOCUS38868 [CAP3041625.1]
  HEREC1_LOCUS22160 [CAP3005206.1]
  HEREC1_LOCUS38035 [CAP3040053.1]
  HEREC1_LOCUS22295 [CAP3005492.1]
  HEREC1_LOCUS31713 (fragment) [CAP3025468.1]
  HEREC1_LOCUS38038 [CAP3040058.1]
  HEREC1_LOCUS31712 (fragment) [CAP3025467.1]
  HEREC1_LOCUS27930 (fragment) [CAP3019688.1]
  HEREC1_LOCUS21169 (fragment) [CAP3003675.1]
  HEREC1_LOCUS21735 [CAP3004537.1]
  HEREC1_LOCUS22162 [CAP3005217.1]
  HEREC1_LOCUS37721 [CAP3039360.1]
  HEREC1_LOCUS41270 [CAP3045773.1]
  HEREC1_LOCUS38018 (fragment) [CAP3040027.1]
  HEREC1_LOCUS22155 [CAP3005189.1]
  HEREC1_LOCUS39315 [CAP3042479.1]
  HEREC1_LOCUS31680 (fragment) [CAP3025414.1]
  HEREC1_LOCUS31757 [CAP3025515.1]
  HEREC1_LOCUS21179 [CAP3003694.1]
  HEREC1_LOCUS69686 [CAP3101225.1]
  HEREC1_LOCUS62150 [CAP3085788.1]
  HEREC1_LOCUS54152 [CAP3070482.1]
  HEREC1_LOCUS45798 [CAP3056127.1]
  HEREC1_LOCUS46046 [CAP3056584.1]
  HEREC1_LOCUS61537 [CAP3084722.1]
  HEREC1_LOCUS62149 [CAP3085786.1]
  HEREC1_LOCUS44936 [CAP3054489.1]
GT48
  HEREC1_LOCUS25149 [CAP3012120.1]
  HEREC1_LOCUS26038 [CAP3015051.1]
  HEREC1_LOCUS24393 [CAP3010253.1]
  HEREC1_LOCUS38763 [CAP3041405.1]
  HEREC1_LOCUS26099 [CAP3015262.1]
  HEREC1_LOCUS38223 [CAP3040440.1]
  HEREC1_LOCUS62279 [CAP3086007.1]
  HEREC1_LOCUS69801 [CAP3101431.1]
  HEREC1_LOCUS53803 [CAP3069664.1]
  HEREC1_LOCUS59138 [CAP3081104.1]
  HEREC1_LOCUS49425 (fragment) [CAP3062663.1]
  HEREC1_LOCUS59873 [CAP3082302.1]
  HEREC1_LOCUS59141 (fragment) [CAP3081106.1]
  HEREC1_LOCUS59124 (fragment) [CAP3081084.1]
GT50
  HEREC1_LOCUS45909 [CAP3056434.1]
GT57
  HEREC1_LOCUS35832 [CAP3034599.1]
  HEREC1_LOCUS55817 [CAP3074698.1]
GT58
  HEREC1_LOCUS27985 [CAP3019807.1]
GT61
  HEREC1_LOCUS31685 [CAP3025419.1]
  HEREC1_LOCUS21795 [CAP3004662.1]
  HEREC1_LOCUS22073 [CAP3005051.1]
  HEREC1_LOCUS40148 [CAP3043773.1]
  HEREC1_LOCUS21793 [CAP3004658.1]
  HEREC1_LOCUS21797 [CAP3004664.1]
  HEREC1_LOCUS21748 [CAP3004560.1]
  HEREC1_LOCUS21750 [CAP3004564.1]
  HEREC1_LOCUS21752 [CAP3004568.1]
  HEREC1_LOCUS40124 [CAP3043720.1]
  HEREC1_LOCUS30641 [CAP3023798.1]
  HEREC1_LOCUS40121 [CAP3043715.1]
  HEREC1_LOCUS38889 [CAP3041651.1]
  HEREC1_LOCUS40872 [CAP3044960.1]
  HEREC1_LOCUS28936 [CAP3021382.1]
  HEREC1_LOCUS40123 [CAP3043719.1]
  HEREC1_LOCUS63888 [CAP3089053.1]
  HEREC1_LOCUS59158 [CAP3081129.1]
  HEREC1_LOCUS63897 [CAP3089066.1]
  HEREC1_LOCUS52623 [CAP3067410.1]
  HEREC1_LOCUS63877 [CAP3089028.1]
  HEREC1_LOCUS63936 [CAP3089157.1]
  HEREC1_LOCUS52837 [CAP3067754.1]
  HEREC1_LOCUS52624 [CAP3067411.1]
  HEREC1_LOCUS52618 [CAP3067403.1]
  HEREC1_LOCUS63880 [CAP3089034.1]
  HEREC1_LOCUS56590 [CAP3076583.1]
  HEREC1_LOCUS66825 [CAP3096421.1]
  HEREC1_LOCUS63896 [CAP3089064.1]
GT61+GT61
  HEREC1_LOCUS59157 [CAP3081128.1]
GT61+GT61+GT61+GT61
  HEREC1_LOCUS38273 [CAP3040551.1]
GT64
  HEREC1_LOCUS32051 [CAP3026045.1]
  HEREC1_LOCUS32331 [CAP3026609.1]
  HEREC1_LOCUS64133 [CAP3089634.1]
  HEREC1_LOCUS66870 [CAP3096515.1]
GT75
  HEREC1_LOCUS35032 [CAP3032396.1]
GT77
  HEREC1_LOCUS22306 [CAP3005517.1]
  HEREC1_LOCUS22322 [CAP3005570.1]
  HEREC1_LOCUS32949 [CAP3027939.1]
  HEREC1_LOCUS22323 [CAP3005571.1]
  HEREC1_LOCUS22302 (fragment) [CAP3005513.1]
  HEREC1_LOCUS22304 (fragment) [CAP3005515.1]
  HEREC1_LOCUS22301 [CAP3005512.1]
  HEREC1_LOCUS22298 [CAP3005505.1]
  HEREC1_LOCUS22303 (fragment) [CAP3005514.1]
  HEREC1_LOCUS22307 [CAP3005518.1]
  HEREC1_LOCUS22308 [CAP3005519.1]
  HEREC1_LOCUS22300 [CAP3005511.1]
  HEREC1_LOCUS35604 [CAP3034019.1]
  HEREC1_LOCUS32951 [CAP3027942.1]
  HEREC1_LOCUS38257 [CAP3040532.1]
  HEREC1_LOCUS49185 [CAP3062231.1]
  HEREC1_LOCUS44731 (fragment) [CAP3054026.1]
  HEREC1_LOCUS49178 [CAP3062221.1]
  HEREC1_LOCUS64256 [CAP3089928.1]
  HEREC1_LOCUS49179 [CAP3062222.1]
  HEREC1_LOCUS49182 (fragment) [CAP3062225.1]
  HEREC1_LOCUS44753 [CAP3054068.1]
  HEREC1_LOCUS55801 [CAP3074665.1]
GT95
  HEREC1_LOCUS26308 [CAP3016051.1]
  HEREC1_LOCUS62234 [CAP3085937.1]
GT106
  HEREC1_LOCUS35302 [CAP3033268.1]
  HEREC1_LOCUS35836 [CAP3034625.1]
  HEREC1_LOCUS27336 [CAP3018441.1]
  HEREC1_LOCUS37657 [CAP3039225.1]
  HEREC1_LOCUS33775 [CAP3029887.1]
  HEREC1_LOCUS27910 [CAP3019645.1]
  HEREC1_LOCUS23436 (fragment) [CAP3007971.1]
  HEREC1_LOCUS23339 [CAP3007778.1]
  HEREC1_LOCUS63526 [CAP3088262.1]
  HEREC1_LOCUS43772 [CAP3052352.1]
  HEREC1_LOCUS43390 [CAP3051517.1]
  HEREC1_LOCUS53331 [CAP3068651.1]
  HEREC1_LOCUS44144 [CAP3053036.1]
  HEREC1_LOCUS66224 (fragment) [CAP3095149.1]
  HEREC1_LOCUS62916 [CAP3087129.1]
  HEREC1_LOCUS44570 [CAP3053775.1]
  HEREC1_LOCUS64332 [CAP3090166.1]
  HEREC1_LOCUS64513 [CAP3090595.1]
  HEREC1_LOCUS67380 [CAP3097397.1]
  HEREC1_LOCUS56228 [CAP3075777.1]
  HEREC1_LOCUS41987 [CAP3047768.1]
  HEREC1_LOCUS46363 [CAP3057128.1]
  HEREC1_LOCUS43005 (fragment) [CAP3050539.1]
  HEREC1_LOCUS63220 [CAP3087681.1]
GT116
  HEREC1_LOCUS27020 [CAP3017711.1]
  HEREC1_LOCUS33589 [CAP3029535.1]
  HEREC1_LOCUS24449 [CAP3010433.1]
  HEREC1_LOCUS56535 [CAP3076469.1]
  HEREC1_LOCUS59301 (fragment) [CAP3081305.1]
  HEREC1_LOCUS46727 [CAP3057958.1]
  HEREC1_LOCUS69449 [CAP3100874.1]
  HEREC1_LOCUS59302 [CAP3081306.1]
GT116+GT116
  HEREC1_LOCUS59299 (fragment) [CAP3081303.1]
GTnc
  HEREC1_LOCUS26442 [CAP3016382.1]
  HEREC1_LOCUS25549 [CAP3013504.1]
  HEREC1_LOCUS33187 [CAP3028509.1]
  HEREC1_LOCUS33309 (fragment) [CAP3028863.1]
  HEREC1_LOCUS26776 [CAP3017132.1]
  HEREC1_LOCUS33285 [CAP3028778.1]
  HEREC1_LOCUS69597 [CAP3101113.1]
  HEREC1_LOCUS56814 [CAP3077076.1]
  HEREC1_LOCUS53986 (fragment) [CAP3070124.1]
  HEREC1_LOCUS65217 [CAP3092725.1]
  HEREC1_LOCUS53993 [CAP3070132.1]
  HEREC1_LOCUS53987 (fragment) [CAP3070125.1]
PL1
  HEREC1_LOCUS24113 [CAP3009469.1]
  HEREC1_LOCUS23500 [CAP3008127.1]
  HEREC1_LOCUS53492 (fragment) [CAP3068968.1]
  HEREC1_LOCUS53490 (fragment) [CAP3068966.1]
  HEREC1_LOCUS54313 [CAP3070823.1]
  HEREC1_LOCUS70022 (fragment) [CAP3101798.1]
  HEREC1_LOCUS65973 [CAP3094492.1]
PL4
  HEREC1_LOCUS34130 [CAP3030725.1]
  HEREC1_LOCUS52913 [CAP3067894.1]
  HEREC1_LOCUS64511 [CAP3090594.1]
  HEREC1_LOCUS51869 [CAP3066180.1]
CE8
  HEREC1_LOCUS37440 [CAP3038857.1]
  HEREC1_LOCUS34967 [CAP3032138.1]
  HEREC1_LOCUS36075 [CAP3035324.1]
  HEREC1_LOCUS35972 [CAP3035067.1]
  HEREC1_LOCUS41405 [CAP3046062.1]
  HEREC1_LOCUS23980 [CAP3009196.1]
  HEREC1_LOCUS31311 [CAP3024815.1]
  HEREC1_LOCUS25619 [CAP3013747.1]
  HEREC1_LOCUS40663 [CAP3044554.1]
  HEREC1_LOCUS22850 [CAP3006691.1]
  HEREC1_LOCUS26490 [CAP3016534.1]
  HEREC1_LOCUS57457 [CAP3078218.1]
  HEREC1_LOCUS62701 [CAP3086695.1]
  HEREC1_LOCUS57460 [CAP3078222.1]
  HEREC1_LOCUS57233 (fragment) [CAP3077715.1]
  HEREC1_LOCUS57234 [CAP3077716.1]
  HEREC1_LOCUS47643 [CAP3059434.1]
  HEREC1_LOCUS68724 (fragment) [CAP3099652.1]
  HEREC1_LOCUS43526 [CAP3051854.1]
  HEREC1_LOCUS57461 (fragment) [CAP3078226.1]
  HEREC1_LOCUS57453 [CAP3078207.1]
  HEREC1_LOCUS57445 [CAP3078198.1]
  HEREC1_LOCUS57337 [CAP3077983.1]
  HEREC1_LOCUS65323 [CAP3092951.1]
  HEREC1_LOCUS57462 (fragment) [CAP3078257.1]
  HEREC1_LOCUS61826 [CAP3085179.1]
CE11
  HEREC1_LOCUS36882 [CAP3037529.1]
CE13
  HEREC1_LOCUS31392 [CAP3024947.1]
  HEREC1_LOCUS31393 [CAP3024949.1]
  HEREC1_LOCUS39212 (fragment) [CAP3042315.1]
  HEREC1_LOCUS31395 [CAP3024956.1]
  HEREC1_LOCUS31391 [CAP3024934.1]
  HEREC1_LOCUS31390 [CAP3024929.1]
  HEREC1_LOCUS55951 [CAP3075031.1]
  HEREC1_LOCUS48349 [CAP3060744.1]
  HEREC1_LOCUS55946 [CAP3075019.1]
  HEREC1_LOCUS46813 [CAP3058106.1]
  HEREC1_LOCUS48350 [CAP3060745.1]
  HEREC1_LOCUS49391 (fragment) [CAP3062594.1]
  HEREC1_LOCUS52810 [CAP3067721.1]
CEnc
  HEREC1_LOCUS24457 [CAP3010446.1]
  HEREC1_LOCUS24635 [CAP3010862.1]
AA1
  HEREC1_LOCUS36383 [CAP3036209.1]
  HEREC1_LOCUS23342 [CAP3007792.1]
  HEREC1_LOCUS34254 [CAP3031047.1]
  HEREC1_LOCUS23415 [CAP3007928.1]
  HEREC1_LOCUS36100 [CAP3035384.1]
  HEREC1_LOCUS23343 [CAP3007793.1]
  HEREC1_LOCUS23597 [CAP3008363.1]
  HEREC1_LOCUS29274 [CAP3021995.1]
  HEREC1_LOCUS23423 [CAP3007944.1]
  HEREC1_LOCUS36972 (fragment) [CAP3037814.1]
  HEREC1_LOCUS23420 [CAP3007939.1]
  HEREC1_LOCUS50623 [CAP3064559.1]
  HEREC1_LOCUS57882 [CAP3079024.1]
  HEREC1_LOCUS42440 [CAP3049020.1]
  HEREC1_LOCUS50622 [CAP3064558.1]
  HEREC1_LOCUS59757 [CAP3082151.1]
  HEREC1_LOCUS56499 [CAP3076357.1]
  HEREC1_LOCUS58492 [CAP3080169.1]
  HEREC1_LOCUS66893 [CAP3096573.1]
  HEREC1_LOCUS65798 (fragment) [CAP3094037.1]
  HEREC1_LOCUS63145 (fragment) [CAP3087559.1]
  HEREC1_LOCUS43112 [CAP3050940.1]
  HEREC1_LOCUS29275 [CAP3021996.1]
  HEREC1_LOCUS57883 [CAP3079025.1]
  HEREC1_LOCUS62884 [CAP3087044.1]
AA2
  HEREC1_LOCUS36233 [CAP3035786.1]
  HEREC1_LOCUS64103 [CAP3089558.1]
  HEREC1_LOCUS64468 [CAP3090517.1]
  HEREC1_LOCUS58724 [CAP3080528.1]
  HEREC1_LOCUS41966 [CAP3047710.1]
AA3
  HEREC1_LOCUS38778 [CAP3041445.1]
  HEREC1_LOCUS26464 (fragment) [CAP3016460.1]
  HEREC1_LOCUS68536 [CAP3099325.1]
  HEREC1_LOCUS55730 [CAP3074515.1]
  HEREC1_LOCUS43099 [CAP3050919.1]
AA5
  HEREC1_LOCUS33833 [CAP3029989.1]
  HEREC1_LOCUS25110 [CAP3011983.1]
  HEREC1_LOCUS36490 [CAP3036518.1]
AA6
  HEREC1_LOCUS24012 [CAP3009225.1]
  HEREC1_LOCUS36334 [CAP3036104.1]
  HEREC1_LOCUS37765 [CAP3039450.1]
  HEREC1_LOCUS46479 [CAP3057374.1]
  HEREC1_LOCUS65061 [CAP3092395.1]
AAnc
  HEREC1_LOCUS23704 [CAP3008620.1]
  HEREC1_LOCUS44773 [CAP3054136.1]
  HEREC1_LOCUS44770 [CAP3054133.1]
  HEREC1_LOCUS67821 [CAP3098083.1]
  HEREC1_LOCUS55193 [CAP3073224.1]
  HEREC1_LOCUS66146 [CAP3094924.1]
  HEREC1_LOCUS44771 [CAP3054134.1]
CBM18+CBM18+CBM18
  HEREC1_LOCUS22925 [CAP3006795.1]
  HEREC1_LOCUS48975 [CAP3061824.1]
  HEREC1_LOCUS48990 (fragment) [CAP3061839.1]
  HEREC1_LOCUS48976 [CAP3061825.1]
  HEREC1_LOCUS48993 [CAP3061842.1]
  HEREC1_LOCUS48983 [CAP3061832.1]
  HEREC1_LOCUS48985 [CAP3061834.1]
CBM18+GH19
  HEREC1_LOCUS24980 [CAP3011646.1]
  HEREC1_LOCUS68706 (fragment) [CAP3099618.1]
  HEREC1_LOCUS69562 [CAP3101040.1]
  HEREC1_LOCUS46755 [CAP3058001.1]
  HEREC1_LOCUS54954 [CAP3072679.1]
  HEREC1_LOCUS69566 [CAP3101047.1]
CBM20
  HEREC1_LOCUS23275 [CAP3007631.1]
  HEREC1_LOCUS64609 [CAP3090912.1]
  HEREC1_LOCUS61220 [CAP3084061.1]
CBM22
  HEREC1_LOCUS47495 (fragment) [CAP3059134.1]
CBM43
  HEREC1_LOCUS34235 [CAP3030997.1]
  HEREC1_LOCUS25597 [CAP3013691.1]
  HEREC1_LOCUS26589 [CAP3016741.1]
  HEREC1_LOCUS24278 [CAP3009942.1]
  HEREC1_LOCUS68245 [CAP3098821.1]
  HEREC1_LOCUS47757 [CAP3059654.1]
  HEREC1_LOCUS46029 [CAP3056546.1]
  HEREC1_LOCUS65592 [CAP3093557.1]
  HEREC1_LOCUS52947 [CAP3068004.1]
  HEREC1_LOCUS48714 [CAP3061315.1]
  HEREC1_LOCUS46522 [CAP3057459.1]
  HEREC1_LOCUS65092 [CAP3092454.1]
  HEREC1_LOCUS46562 [CAP3057602.1]
CBM45+CBM45
  HEREC1_LOCUS63871 [CAP3089023.1]
CBM45+CBM45+GH13
  HEREC1_LOCUS24750 [CAP3011133.1]
CBM48
  HEREC1_LOCUS35920 [CAP3034902.1]
  HEREC1_LOCUS38928 [CAP3041715.1]
  HEREC1_LOCUS32357 [CAP3026672.1]
  HEREC1_LOCUS52841 [CAP3067760.1]
  HEREC1_LOCUS49573 [CAP3062923.1]
CBM48+GH13
  HEREC1_LOCUS44089 [CAP3052951.1]
  HEREC1_LOCUS69577 (fragment) [CAP3101076.1]
  HEREC1_LOCUS62031 [CAP3085596.1]
  HEREC1_LOCUS69578 (fragment) [CAP3101077.1]
  HEREC1_LOCUS64131 [CAP3089629.1]
CBM50
  HEREC1_LOCUS24026 [CAP3009249.1]
  HEREC1_LOCUS24037 [CAP3009290.1]
  HEREC1_LOCUS24036 [CAP3009289.1]
  HEREC1_LOCUS21639 [CAP3004420.1]
  HEREC1_LOCUS55758 [CAP3074593.1]
  HEREC1_LOCUS69914 [CAP3101627.1]
  HEREC1_LOCUS54050 (fragment) [CAP3070268.1]
  HEREC1_LOCUS36852 [CAP3037474.1]
  HEREC1_LOCUS24039 [CAP3009292.1]
  HEREC1_LOCUS50081 (fragment) [CAP3063739.1]
CBM50+CBM50
  HEREC1_LOCUS38335 [CAP3040675.1]
  HEREC1_LOCUS46362 [CAP3057127.1]
CBM92+GH5
  HEREC1_LOCUS40819 [CAP3044867.1]
  HEREC1_LOCUS40817 [CAP3044865.1]
  HEREC1_LOCUS62905 [CAP3087095.1]
CBM95+GT92
  HEREC1_LOCUS63670 [CAP3088574.1]
  HEREC1_LOCUS56059 [CAP3075333.1]
  HEREC1_LOCUS66595 [CAP3095938.1]
CBMnc
  HEREC1_LOCUS22414 [CAP3005723.1]
  HEREC1_LOCUS36161 [CAP3035515.1]
  HEREC1_LOCUS39035 [CAP3042024.1]
  HEREC1_LOCUS28274 [CAP3020340.1]
  HEREC1_LOCUS30903 [CAP3024199.1]
  HEREC1_LOCUS25734 [CAP3014108.1]
  HEREC1_LOCUS61974 [CAP3085487.1]
  HEREC1_LOCUS45429 [CAP3055462.1]
  HEREC1_LOCUS46629 [CAP3057723.1]
  HEREC1_LOCUS60205 [CAP3082692.1]
  HEREC1_LOCUS22411 [CAP3005721.1]
  HEREC1_LOCUS65703 [CAP3093811.1]
  HEREC1_LOCUS43031 [CAP3050613.1]
CBMnc+CBMnc
  HEREC1_LOCUS38593 [CAP3041150.1]
  HEREC1_LOCUS35804 [CAP3034505.1]
CBMnc+CBMnc+GH10
  HEREC1_LOCUS32232 [CAP3026386.1]
CBMnc+GH10
  HEREC1_LOCUS28882 [CAP3021299.1]
  HEREC1_LOCUS37164 [CAP3038207.1]
  HEREC1_LOCUS37161 [CAP3038199.1]
  HEREC1_LOCUS28884 [CAP3021300.1]
  HEREC1_LOCUS36687 [CAP3036969.1]
  HEREC1_LOCUS47506 [CAP3059147.1]
  HEREC1_LOCUS47496 [CAP3059135.1]
  HEREC1_LOCUS43057 [CAP3050766.1]
  HEREC1_LOCUS47500 [CAP3059140.1]
CBMnc+GH5
  HEREC1_LOCUS40799 [CAP3044841.1]
  HEREC1_LOCUS40798 [CAP3044840.1]
CBMnc+GH51
  HEREC1_LOCUS34109 [CAP3030646.1]

Together, these records describe Hordeum erectifolium (part 2 of 2).